Xylene degradation in Burkholderia multivorans (strain ATCC 17616 / 249)
Subsystem of Path2Models BMID000000142843, a genome-scale metabolic model of Burkholderia multivorans (strain ATCC 17616 / 249). It holds 20 reactions and 17 genes.
The model assigns no subsystems; reactions are grouped by the KEGG pathway of their KEGG reaction, so a group may be only a fragment of its pathway. Arrows are two-way because the pipeline did not curate directions.

- 2-Hydroxy-5-methyl-cis,cis-muconate ⇌ 5-methyl-2-oxo-3-hexene-1,6-dioate in the intracellular. 2-Hydroxy-5-methyl-cis,cis-muconate 2-Oxo-5-methyl-cis-muconate isomerase (EC 5.3.2.-), encoded by BMULJ_03723 or BMULJ_04492.
- 2-Hydroxy-cis-hex-2,4-dienoate + H2O ⇌ 4-hydroxy-2-oxohexanoate in the intracellular. R05297 (EC 4.2.1.132, 4.2.1.80), no gene assigned.
- pyruvate + propanal ⇌ 4-hydroxy-2-oxohexanoate in the intracellular. R05298 (EC 4.1.3.-, 4.1.3.39), no gene assigned.
- H(+) + 2-Hydroxy-6-keto-2,4-heptadienoate ⇌ 3-methylcatechol + dioxygen in the intracellular. 3-Methylcatechol:oxygen 2,3-oxidoreductase(decyclizing) (EC 1.13.11.-, 1.13.11.2), encoded by MetaCyc_GIYO_4506_MONOMER.
- 1,6-dihydroxy-2-methylcyclohexa-2,4-diene-1-carboxylate + NAD(+) ⇌ NADH(2-) + 3-methylcatechol + CO(2) in the intracellular. 1,2-Dihydroxy-6-methylcyclohexa-3,5-dienecarboxylate:NAD+ oxidoreductase (decarboxylating) (EC 1.3.1.68), encoded by BMULJ_05284.
- H(+) + NAD(+) + 1,2-Dihydroxy-3-methylcyclohexa-3,5-dienecarboxylate ⇌ H(+) + NADH(2-) + 3-methylcatechol + CO(2) in the intracellular. 1,6-dihydroxy-5-methylcyclohexa-2,4-dienecarboxylate:NAD+ oxidoreductase (decarboxylating) (EC 1.3.1.-), encoded by BMULJ_05284.
- H(+) + NADH(2-) + CO(2) + 4-methylcatechol ⇌ H(+) + cis-1,2-dihydroxy-4-methylcyclohexa-3,5-diene-1-carboxylate + NAD(+) in the intracellular. cis-1,2-Dihydroxy-4-methylcyclohexa-3,5-diene-1-carboxylate:NAD+ oxidoreductase (decarboxylating) (EC 1.3.1.67), encoded by BMULJ_05284.
- H(+) + NADH(2-) + p-toluate + dioxygen ⇌ cis-1,2-dihydroxy-4-methylcyclohexa-3,5-diene-1-carboxylate + NAD(+) in the intracellular. R05290 (EC 1.14.12.-, 1.14.12.10), encoded by BMULJ_05285 or BMULJ_05286 or BMULJ_05287.
- H(+) + p-toluate + dioxygen + NADPH ⇌ cis-1,2-dihydroxy-4-methylcyclohexa-3,5-diene-1-carboxylate + NADP(+) in the intracellular. R05291 (EC 1.14.12.-), encoded by BMULJ_05285 or BMULJ_05286 or BMULJ_05287.
- CO(2) + NADPH + 4-methylcatechol ⇌ cis-1,2-dihydroxy-4-methylcyclohexa-3,5-diene-1-carboxylate + NADP(+) in the intracellular. cis-1,2-Dihydroxy-4-methylcyclohexa-3,5-diene-1-carboxylate:NADP+ oxidoreductase (decarboxylating) (EC 1.3.1.67), encoded by BMULJ_05284.
- H2O + m-tolualdehyde + NADP(+) ⇌ H(+) + H(+) + m-toluate + NADPH in the intracellular. R05664 (EC 1.2.1.28, 1.2.1.7), encoded by BMULJ_02545.
- H(+) + NADH(2-) + dioxygen + m-toluate ⇌ NAD(+) + 1,2-Dihydroxy-3-methylcyclohexa-3,5-dienecarboxylate in the intracellular. R05665 (EC 1.14.12.-, 1.14.12.10), encoded by BMULJ_05285 or BMULJ_05286 or BMULJ_05287.
- H(+) + NADH(2-) + dioxygen + o-toluate ⇌ 1,6-dihydroxy-2-methylcyclohexa-2,4-diene-1-carboxylate + NAD(+) in the intracellular. R05428 (EC 1.14.12.-), encoded by BMULJ_05285 or BMULJ_05286 or BMULJ_05287.
- H(+) + NADH(2-) + dioxygen + p-cumate ⇌ cis-5,6-dihydroxy-4-isopropylcyclohexa-1,3-dienecarboxylate + NAD(+) in the intracellular. R05247 (EC 1.13.11.-, 1.14.12.-), encoded by BMULJ_02643 or BMULJ_02644 or BMULJ_03559 or BMULJ_03560 or BMULJ_04508 or BMULJ_04520.
- H(+) + NADH(2-) + acetyl-CoA(4-) ⇌ CoA + acetaldehyde + NAD(+) in the intracellular. acetaldehyde:NAD+ oxidoreductase (CoA-acetylating) (EC 1.2.1.10), encoded by MetaCyc_GIYO_3934_MONOMER.
- pyruvate + acetaldehyde ⇌ 4-hydroxy-2-oxopentanoate in the intracellular. 4-hydroxy-2-oxopentanoate pyruvate-lyase (acetaldehyde-forming) (EC 4.1.3.39), encoded by MetaCyc_GIYO_4135_MONOMER.
- H2O + 2-Hydroxy-2,4-pentadienoate ⇌ 4-hydroxy-2-oxopentanoate in the intracellular. R02601 (EC 4.2.1.-, 4.2.1.80), encoded by MetaCyc_GIYO_6113_MONOMER.
- H2O + NADP(+) + o-tolualdehyde ⇌ H(+) + H(+) + NADPH + o-toluate in the intracellular. R05663 (EC 1.2.1.28, 1.2.1.7), encoded by BMULJ_02545.
- H2O + p-tolualdehyde + NADP(+) ⇌ H(+) + H(+) + p-toluate + NADPH in the intracellular. p-Methylbenzaldehyde:NADP+ oxidoreductase (EC 1.2.1.28, 1.2.1.7), encoded by BMULJ_02545.
- H(+) + 2-Hydroxy-5-methyl-cis,cis-muconic semialdehyde ⇌ dioxygen + 4-methylcatechol in the intracellular. 4-Methylcatechol:oxygen 2,3-oxidoreductase(decyclizing) (EC 1.13.11.2), encoded by MetaCyc_GIYO_4506_MONOMER.

Genes: BMULJ_05285, BMULJ_05286, BMULJ_05287, BMULJ_05284, BMULJ_02545, BMULJ_02643, BMULJ_02644, BMULJ_03559, BMULJ_03560, BMULJ_04508, BMULJ_04520, BMULJ_03723, BMULJ_04492, MetaCyc_GIYO_3934_MONOMER, MetaCyc_GIYO_4135_MONOMER, MetaCyc_GIYO_4506_MONOMER, MetaCyc_GIYO_6113_MONOMER